# Carbohydrate metabolism > nucleotide sugar biosynthesis > UDP-D-glucuronic acid biosynthesis > myo-inositol oxidation pathway (MIOP) > myo-inositol oxygenase

Organism: Aegilops tauschii
Source: MapMan bin assignment (PLAZA 5.0)

Genes assigned to this bin (1):
- AET7Gv20905100

Identifier: 3.13.3.2.1
Parent bin: Carbohydrate metabolism > nucleotide sugar biosynthesis > UDP-D-glucuronic acid biosynthesis > myo-inositol oxidation pathway (MIOP)
